A KEGG organism pathway
Organism: Streptomyces microflavus (Prokaryotes > Bacteria > Actinomycetota > Streptomyces)
The steps and any description are KEGG's general ones. This genome's genes are matched to them by orthology.

[Reaction sequence 1 (genes listed for only part of it)]
1) Phenylacetic acid => Phenylacetyl-CoA. ATP + Phenylacetic acid + CoA <=> AMP + Diphosphate + Phenylacetyl-CoA (R02539, EC 6.2.1.30). Catalysed by phenylacetate-CoA ligase: SFUL_328.
2) Phenylacetyl-CoA => 2-(1,2-Epoxy-1,2-dihydrophenyl)acetyl-CoA. Phenylacetyl-CoA + Oxygen + NADPH + H+ <=> 2-(1,2-Epoxy-1,2-dihydrophenyl)acetyl-CoA + H2O + NADP+ (R09838, EC 1.14.13.149). Catalysed by ring-1,2-phenylacetyl-CoA epoxidase subunit PaaA: SFUL_3499; ring-1,2-phenylacetyl-CoA epoxidase subunit PaaB: SFUL_3500; ring-1,2-phenylacetyl-CoA epoxidase subunit PaaC: SFUL_3501; ring-1,2-phenylacetyl-CoA epoxidase subunit PaaD: SFUL_3502; ring-1,2-phenylacetyl-CoA epoxidase subunit PaaE: SFUL_3503.
3) 2-(1,2-Epoxy-1,2-dihydrophenyl)acetyl-CoA <=> 2-Oxepin-2(3H)-ylideneacetyl-CoA (R09837, EC 5.3.3.18). Catalysed by 2-(1,2-epoxy-1,2-dihydrophenyl)acetyl-CoA isomerase: SFUL_4950, SFUL_6280, SFUL_4311.
4) 2-Oxepin-2(3H)-ylideneacetyl-CoA => 3-Oxo-5,6-dehydrosuberyl-CoA semialdehyde. Reaction R09836. No gene is listed for this step.
5) 3-Oxo-5,6-dehydrosuberyl-CoA semialdehyde => 3-Oxo-5,6-dehydrosuberyl-CoA. Reaction R09820. No gene is listed for this step.
6) 3-Oxo-5,6-dehydrosuberyl-CoA => 5-Carboxy-2-pentenoyl-CoA. 3-Oxo-5,6-dehydrosuberyl-CoA + CoA <=> 5-Carboxy-2-pentenoyl-CoA + Acetyl-CoA (R09839, EC 2.3.1.223). Catalysed by 2-(1,2-epoxy-1,2-dihydrophenyl)acetyl-CoA isomerase: SFUL_4950, SFUL_6280, SFUL_4311.
7) 5-Carboxy-2-pentenoyl-CoA => (3S)-3-Hydroxyadipyl-CoA. 5-Carboxy-2-pentenoyl-CoA + H2O <=> (3S)-3-Hydroxyadipyl-CoA (R06942, EC 4.2.1.17). Catalysed by enoyl-CoA hydratase: SFUL_6262, SFUL_5253.
8) (3S)-3-Hydroxyadipyl-CoA => 3-Oxoadipyl-CoA. (3S)-3-Hydroxyadipyl-CoA + NAD+ <=> 3-Oxoadipyl-CoA + NADH + H+ (R06941, EC 1.1.1.157). Catalysed by 3-hydroxybutyryl-CoA dehydrogenase: SFUL_6331, SFUL_1111, 3-hydroxybutyryl-CoA dehydrogenase (SFUL_400), SFUL_5180, SFUL_6082.
9) 3-Oxoadipyl-CoA => Succinyl-CoA. Reaction R00829. No gene is listed for this step.

[Further reactions]
- trans-Cinnamate => cis-3-(3-Carboxyethenyl)-3,5-cyclohexadiene-1,2-diol. trans-Cinnamate + Oxygen + NADH + H+ <=> cis-3-(3-Carboxyethenyl)-3,5-cyclohexadiene-1,2-diol + NAD+ (R06783, EC 1.14.12.19). Catalysed by 3-phenylpropionate/trans-cinnamate dioxygenase ferredoxin reductase component: SFUL_2016, SFUL_1681; 3-phenylpropionate/trans-cinnamate dioxygenase ferredoxin component: SFUL_1482.
- trans-3-Hydroxycinnamate => trans-2,3-Dihydroxycinnamate. trans-3-Hydroxycinnamate + Oxygen + NADH + H+ <=> trans-2,3-Dihydroxycinnamate + H2O + NAD+ (R06787, EC 1.14.13.127). Catalysed by 3-(3-hydroxy-phenyl)propionate hydroxylase: SFUL_5696.
- 3-(3-Hydroxyphenyl)propanoic acid => 3-(2,3-Dihydroxyphenyl)propanoate. 3-(3-Hydroxyphenyl)propanoic acid + Oxygen + NADH + H+ <=> 3-(2,3-Dihydroxyphenyl)propanoate + H2O + NAD+ (R06786, EC 1.14.13.127). Catalysed by 3-(3-hydroxy-phenyl)propionate hydroxylase: SFUL_5696.
- Phenylpropanoate => cis-3-(Carboxy-ethyl)-3,5-cyclo-hexadiene-1,2-diol. Phenylpropanoate + Oxygen + NADH + H+ <=> cis-3-(Carboxy-ethyl)-3,5-cyclo-hexadiene-1,2-diol + NAD+ (R06782, EC 1.14.12.19). Catalysed by 3-phenylpropionate/trans-cinnamate dioxygenase ferredoxin reductase component: SFUL_2016, SFUL_1681; 3-phenylpropionate/trans-cinnamate dioxygenase ferredoxin component: SFUL_1482.
- Phenylpyruvate <=> L-Phenylalanine. L-Phenylalanine + 2-Oxoglutarate <=> Phenylpyruvate + L-Glutamate (R00694, EC 2.6.1.1, 2.6.1.9). Catalysed by aspartate aminotransferase: SFUL_448, SFUL_3356, SFUL_4448; histidinol-phosphate aminotransferase: SFUL_3613, SFUL_1624, SFUL_1430.
- Phenylpyruvate => 2-Hydroxyphenylacetate. Phenylpyruvate + Oxygen <=> 2-Hydroxyphenylacetate + CO2 (R01372, EC 1.13.11.27). Catalysed by 4-hydroxyphenylpyruvate dioxygenase: SFUL_2523.
- 2-Phenylacetamide => Phenylacetic acid. 2-Phenylacetamide + H2O <=> Phenylacetic acid + Ammonia (R02540, EC 3.5.1.4). Catalysed by amidase: SFUL_3932, SFUL_6255.
- L-Phenylalanine => 2-Phenylacetamide. L-Phenylalanine + Oxygen <=> 2-Phenylacetamide + CO2 (R00698, EC 1.11.1.21). Catalysed by catalase-peroxidase: SFUL_726.
- Phenylethyl alcohol <=> Phenylacetaldehyde. Phenylethyl alcohol + NAD+ <=> Phenylacetaldehyde + NADH + H+ (R02611, EC 1.1.1.90). Catalysed by aryl-alcohol dehydrogenase: SFUL_26.

The pathway described above: Phenylalanine metabolism - Streptomyces microflavus
KEGG pathway sfi00360
Class: Metabolism > Amino acid metabolism
